Organism: Candidatus Providencia siddallii. Proteins placed by automatic annotation (unreviewed entries).

Sub-pathway: L-glutamate 5-semialdehyde from L-glutamate
Step 1 of 2: glutamate 5-kinase (EC 2.7.2.11). Genes: proB (SOFFGTOCOR_0259, A0A0M6W729)
  L-glutamate + ATP = L-glutamyl 5-phosphate + ADP [RHEA:14877]
Step 2 of 2: glutamate-5-semialdehyde dehydrogenase (EC 1.2.1.41). Genes: proA (SOFFGTOCOR_0258, A0A0M6W772)
  L-glutamate 5-semialdehyde + phosphate + NADP(+) = L-glutamyl 5-phosphate + NADPH + H(+) [RHEA:19541]

Sub-pathway: L-proline from L-glutamate 5-semialdehyde
Step 1 of 1: pyrroline-5-carboxylate reductase (EC 1.5.1.2). Genes: proC (SOFFGTOCOR_0497, A0A0M6W7N0)
  L-proline + NADP(+) = (S)-1-pyrroline-5-carboxylate + NADPH + 2 H(+) [RHEA:14109]
  L-proline + NAD(+) = (S)-1-pyrroline-5-carboxylate + NADH + 2 H(+) [RHEA:14105]

Pathway: L-proline biosynthesis (amino-acid biosynthesis) in Candidatus Providencia siddallii.
